Gut microbiome atlas model msp_1387: Sulfur metabolism
Organism: unclassified Desulfovibrio (metagenomic species pangenome msp_1387)
3 reactions.
The model file names no subsystems; reactions are grouped by the subsystem or pathway that their identifiers have in BiGG, VMH, KEGG or MetaCyc, so a group may be only a fragment of its pathway.

reaction | equation | compartment | EC | gene rule | PMID
rxn00360: 3'-Phospho-5'-adenylyl sulfate 3'(2')-phosphohydrolase | H2O + 3-phosphoadenylylsulfate => Phosphate + H+ + APS | cytosol | 3.1.3.7 | - | -
rxn11934: AMP,sulfite:(FAD) oxidoreductase | APS + FADH2 => FAD + AMP + Sulfite | cytosol | 1.8.99.2 | - | -
rxn00565: Sulfur:oxygen oxidoreductase | H2O + O2 + S => H+ + Sulfite | cytosol | 1.13.11.18 | - | -